Organism: Populus alba x Populus glandulosa

Receptors in cell-cell communication lists:
1. Pag.B10G002208.1.v3.1: listed by PlantPhoneDB; from orthologs

Ligand: Pag.B08G002290.3.v3.1